Carbohydrate-active enzymes of one genome, by CAZy family (locus or protein name [GenBank protein]).
Glycoside Hydrolases (GH) in 4 proteins; GlycosylTransferases (GT) in 28 proteins; Carbohydrate Esterases (CE) in 1 proteins; Carbohydrate-Binding Modules (CBM) in 1 proteins

GH23
  HPF23_0589 [BAW48522.1]
GH23+CBM50
  HPF23_1488 [BAW49422.1]
GH24
  HPF23_0885 [BAW48818.1]
GH33
  HPF23_0470 [BAW48401.1]
GT2
  HPF23_1110 [BAW49044.1]
GT4
  HPF23_0273 (CapJ) [BAW48204.1]
GT8
  HPF23_1308 [BAW49241.1]
  HPF23_0204 [BAW48135.1]
  HPF23_1014 (RfaJ) (fragment) [BAW48948.1]
  HPF23_0201 (fragment) [BAW48132.1]
  HPF23_0202 [BAW48133.1]
  HPF23_1062 [BAW48996.1]
GT9
  HPF23_0770 [BAW48703.1]
  HPF23_0944 (WaaC) [BAW48877.1]
  HPF23_1219 [BAW49152.1]
  HPF23_1128 (RfaF) [BAW49062.1]
GT10
  HPF23_0583 (fragment) [BAW48516.1]
  HPF23_0232 [BAW48163.1]
GT11
  HPF23_1102 [BAW49036.1]
GT19
  HPF23_0747 [BAW48680.1]
GT25
  HPF23_0508 [BAW48439.1]
  HPF23_0509 (fragment) [BAW48440.1]
  HPF23_0688 [BAW48621.1]
  HPF23_0710 [BAW48643.1]
GT28
  HPF23_0153 (MurG) [BAW48084.1]
GT30
  HPF23_0307 [BAW48238.1]
GT51
  HPF23_0488 [BAW48419.1]
GT82
  HPF23_1004 [BAW48938.1]
GT119
  HPF23_0622 (MreB) [BAW48555.1]
  HPF23_1477 [BAW49411.1]
GT121
  HPF23_0817 [BAW48750.1]
GTnc
  HPF23_0897 (fragment) [BAW48830.1]
CE11
  HPF23_0830 (LpxC) [BAW48763.1]

This is Helicobacter pylori F23.